Inorganic Ion Transport and Metabolism in Jiangella muralis DSM 45357
Subsystem of EMBL GEMs Jiangella muralis DSM 45357, a genome-scale metabolic model of Jiangella muralis DSM 45357. It holds 32 reactions and 28 genes.
The model file names no subsystems; reactions are grouped by the subsystem or pathway that their identifiers have in BiGG, VMH, KEGG or MetaCyc, so a group may be only a fragment of its pathway.

1. FMNH2-dependent monooxygenase, EC 1.14.14.5
   Reduced FMN + Isethionic acid + O2 -> FMN + Glycolaldehyde + H+ + H2O + Sulfite  (cytosol)
   Genes: WP_053205792.1 or WP_083460103.1 or WP_083460113.1

2. FMNH2-dependent monooxygenase (methanesulfonate), EC 1.14.14.5
   Reduced FMN + Methanesulfonate + O2 -> Formaldehyde + FMN + H+ + H2O + Sulfite  (cytosol)
   Genes: WP_053205792.1 or WP_083460103.1 or WP_083460113.1

3. FMNH2-dependent monooxygenase (ethanesulfonate)
   Ethanesulfonate + Reduced FMN + O2 -> Acetaldehyde + FMN + H+ + H2O + Sulfite  (cytosol)
   Genes: WP_053205792.1 or WP_083460103.1 or WP_083460113.1

4. FMNH2-dependent monooxygenase (butanesulfonate), EC 1.14.14.5
   Butanesulfonate + Reduced FMN + O2 -> Butanal + FMN + H+ + H2O + Sulfite  (cytosol)
   Genes: WP_053205792.1 or WP_083460103.1 or WP_083460113.1

5. Iron (II) transport via ABC system (periplasm)
   ATP [cytosol] + H2O [cytosol] + Fe2+ [periplasm] -> ADP [cytosol] + Fe2+ [cytosol] + H+ [cytosol] + Phosphate [cytosol]
   Genes: WP_053204561.1 or WP_053207501.1

6. Iron (II) transport in via proton symport (periplasm)
   Fe2+ [periplasm] + H+ [periplasm] -> Fe2+ [cytosol] + H+ [cytosol]
   Genes: WP_083460071.1

7. Fe-enterobactin transport via ABC system (periplasm), EC 3.6.3.34
   ATP [cytosol] + H2O [cytosol] + Fe-enterobactin [periplasm] -> ADP [cytosol] + Fe-enterobactin [cytosol] + H+ [cytosol] + Phosphate [cytosol]
   Genes: WP_053206688.1 and WP_053206870.1 and WP_083460155.1 and WP_083460166.1

8. Fe-enterobactin reduction (Fe(III)-unloading)
   2 Fe-enterobactin + Reduced FMN -> 2 Enterochelin + 2 Fe2+ + FMN + 2 H+  (cytosol)

9. Glycosyl transferase
   Enterochelin + UDPglucose -> H+ + UDP + Enterobactin monoglycosylated  (cytosol)

10. Glycosyl transferase
   UDPglucose + Enterobactin monoglycosylated -> H+ + UDP + Salmochelin-S4  (cytosol)

11. Enterochelin transport (secretion periplasm)
   Enterochelin [periplasm] + H+ [periplasm] -> H+ [cytosol] + Enterochelin [extracellular space]

12. Ferroxidase, EC 1.16.3.1
   4 Fe2+ + 4 H+ + O2 -> 4 Fe3+ + 2 H2O  (periplasm)
   Genes: WP_053206700.1

13. Magnesium (Mg+2) transport in/out via proton antiport (periplasm)
   2 H+ [cytosol] + Magnesium [periplasm] <-> Magnesium [cytosol] + 2 H+ [periplasm]

14. Magnesium (+2) transport in via diffusion
   Magnesium [periplasm] -> Magnesium [cytosol]
   Genes: WP_083460381.1

15. Magnesium (Mg+2) ABC transporter (ubtake, periplasm), EC 3.6.3.2
   ATP [cytosol] + H2O [cytosol] + Magnesium [periplasm] -> ADP [cytosol] + H+ [cytosol] + Magnesium [cytosol] + Phosphate [cytosol]
   Genes: WP_083460392.1

16. Manganese (Mn+2) transport out via proton antiport (periplasm)
   Mn2+ [cytosol] + H+ [periplasm] -> H+ [cytosol] + Mn2+ [periplasm]
   Genes: WP_053205255.1 or WP_053208228.1

17. Sodium proton antiporter (H:NA is 2) (periplasm)
   Sodium [cytosol] + 2 H+ [periplasm] -> 2 H+ [cytosol] + Sodium [periplasm]
   Genes: WP_053204371.1 or WP_053206884.1

18. Sodium transport out via proton antiport (cytoplasm to periplasm)
   Sodium [cytosol] + H+ [periplasm] -> H+ [cytosol] + Sodium [periplasm]
   Genes: WP_053203956.1 or WP_053208060.1 or WP_083459779.1

19. Ammonia reversible transport (periplasm)
   Ammonium [periplasm] <-> Ammonium [cytosol]
   Genes: none (spontaneous)

20. O2 transport via diffusion (periplasm)
   O2 [periplasm] <-> O2 [cytosol]
   Genes: none (spontaneous)

21. Phosphate reversible transport via symport (periplasm)
   H+ [periplasm] + Phosphate [periplasm] <-> H+ [cytosol] + Phosphate [cytosol]
   Genes: WP_053206160.1

22. Salmochelin S4 transport secretion periplasm
   H+ [periplasm] + Salmochelin-S4 [periplasm] -> H+ [cytosol] + Salmochelin-S4 [extracellular space]

23. Sulfate transport in via proton symport (periplasm to cytoplasm)
   H+ [periplasm] + Sulfate [periplasm] -> H+ [cytosol] + Sulfate [cytosol]
   Genes: WP_053206487.1

24. Cobalt (Co+2) transport out via proton antiport (periplasm)
   Co2+ [cytosol] + H+ [periplasm] -> H+ [cytosol] + Co2+ [periplasm]
   Genes: WP_053205255.1 or WP_053208228.1

25. Cobalt transport in via permease (no H+)
   Co2+ [periplasm] -> Co2+ [cytosol]
   Genes: WP_083460381.1

26. Potassium transport in via proton symport (periplasm)
   H+ [periplasm] + Potassium [periplasm] -> H+ [cytosol] + Potassium [cytosol]
   Genes: WP_053202797.1 or WP_083459126.1

27. Potassium transport out via proton antiport (periplasm)
   Potassium [cytosol] + H+ [periplasm] -> H+ [cytosol] + Potassium [periplasm]
   Genes: WP_083459549.1 or WP_083459779.1

28. Nickle (Ni+2) transport out via proton antiport (periplasm)
   Nickel [cytosol] + H+ [periplasm] -> H+ [cytosol] + Nickel [periplasm]
   Genes: WP_053205255.1 or WP_053208228.1

29. Nickel (+2) transport in via permease (no H+)
   Nickel [periplasm] -> Nickel [cytosol]
   Genes: WP_083460381.1

30. Nickel transport via ABC system (uptake, periplasm), EC 3.6.3.24
   ATP [cytosol] + H2O [cytosol] + Nickel [periplasm] -> ADP [cytosol] + H+ [cytosol] + Nickel [cytosol] + Phosphate [cytosol]
   Genes: WP_053205297.1 and WP_053205298.1 and WP_053205299.1

31. Zinc (Zn+2) transport out via proton antiport (periplasm)
   Zinc [cytosol] + H+ [periplasm] -> H+ [cytosol] + Zinc [periplasm]
   Genes: WP_053205255.1 or WP_053208228.1

32. Zinc transport in via permease (no H+)
   Zinc [periplasm] -> Zinc [cytosol]